A KEGG organism pathway
Organism: Mycolicibacterium fortuitum (Prokaryotes > Bacteria > Actinomycetota > Mycolicibacterium)
Derived from the reference map by orthology, which does not show that the pathway is active here.

## Reactions
- di-trans,poly-cis-Undecaprenyl diphosphate => di-trans,poly-cis-Undecaprenyl phosphate. di-trans,poly-cis-Undecaprenyl diphosphate + H2O <=> di-trans,poly-cis-Undecaprenyl phosphate + Orthophosphate (R05627, EC 3.6.1.27). Catalysed by undecaprenyl-diphosphatase: XA26_36430.
- UDP-N-acetyl-D-glucosamine + di-trans,poly-cis-Undecaprenyl phosphate => N-Acetyl-alpha-D-glucosaminyl-diphospho-ditrans,octacis-undecaprenol. UDP-N-acetyl-D-glucosamine + di-trans,poly-cis-Undecaprenyl phosphate <=> N-Acetyl-alpha-D-glucosaminyl-diphospho-ditrans,octacis-undecaprenol + UMP (R12859, EC 2.7.8.33). Catalysed by UDP-GlcNAc:undecaprenyl-phosphate/decaprenyl-phosphate GlcNAc-1-phosphate transferase: XA26_43530.

Name of this pathway: Teichoic acid biosynthesis - Mycolicibacterium fortuitum
KEGG pathway mft00552
Class: Metabolism > Glycan biosynthesis and metabolism
